Cobalamine/B12 biosynthesis in Candidatus Sulfidibacterium hydrothermale

Genome GCF_020149915.1 (Bacteroidota); 1 of 24 orthologous groups present.

- PduO, Cob(II)alamin adenosyltransferase (COG2096; EC 2.5.1.17): LA303_RS11930 (WP_240525609.1, 185 aa)
  (1) 2 cob(II)alamin + reduced [electron-transfer flavoprotein] + 2 ATP = 2 adenosylcob(III)alamin + 2 triphosphate + oxidized [electron-transfer flavoprotein] + 3 H(+). (2) 2 cob(II)yrinate a,c diamide + reduced [electron-transfer flavoprotein] + 2 ATP = 2 adenosylcob(III)yrinate a,c-diamide + 2 triphosphate + oxidized [electron-transfer flavoprotein] + 3 H(+)
Not found in this genome: CysG (COG0007), CobF (COG2243), CobJ (COG1010), CobM (COG2875), CobK (COG2099), CobL (COG2241), CobL (COG2242), CobH (COG2082), CobB (COG1797), CobN (COG1429), CobT2 (COG4547), BtuR (COG2109), CobQ (COG1492), CbiB (COG1270), CobY (COG2266), CobU (COG2087), CobS (COG0368), CbiK (COG4822), SirB (COG2138), CbiG (COG2073), CbiD (COG1903), CobT (COG2038), CbiZ (COG1865)
